glutathione redox reactions I

Organism: Yersinia pestis CO92
Source: YPES214092Cyc 21.5 (computationally predicted pathway/genome database)

Identifier: PWY-4081
Pathway class: Reductants Biosynthesis
Evidence: computational

Reaction steps:
1. hydrogen peroxide + 2 glutathione => glutathione disulfide + 2 H2O (EC 1.11.1.9; GLUTATHIONE-PEROXIDASE-RXN)
   enzyme: glutathione peroxidase, encoded by btuE (YPO2424)
   follows step 3
2. a hydroperoxy-fatty-acyl-[lipid] + 2 glutathione + H+ => a lipid + glutathione disulfide + 2 H2O (EC 1.11.1.12; 1.11.1.12-RXN)
   enzyme: glutathione peroxidase, encoded by btuE (YPO2424)
   follows step 3
3. glutathione disulfide + NADPH + H+ => 2 glutathione + NADP+ (EC 1.8.1.7; GLUTATHIONE-REDUCT-NADPH-RXN)
   enzyme: glutathione reductase, encoded by gor (YPO3977)
   follows step 1

Genes (2): YPO_RS13130, gorA
